L-threonine biosynthesis in Pseudarthrobacter chlorophenolicus A6

Class: Amino-acid biosynthesis. Proteins placed by automatic annotation (unreviewed entries).

Sub-pathway: L-threonine from L-aspartate
Step 1 of 5: aspartate kinase (EC 2.7.2.4). Genes: Achl_0689 (B8HBX6)
  L-aspartate + ATP = 4-phospho-L-aspartate + ADP [RHEA:23776]
Step 2 of 5: aspartate-semialdehyde dehydrogenase (EC 1.2.1.11). Genes: Achl_2733 (B8HD52)
  L-aspartate 4-semialdehyde + phosphate + NADP(+) = 4-phospho-L-aspartate + NADPH + H(+) [RHEA:24284]
Step 3 of 5: homoserine dehydrogenase (EC 1.1.1.3). Genes: Achl_2356 (B8HB07)
  L-homoserine + NAD(+) = L-aspartate 4-semialdehyde + NADH + H(+) [RHEA:15757]
  L-homoserine + NADP(+) = L-aspartate 4-semialdehyde + NADPH + H(+) [RHEA:15761]
Step 4 of 5: homoserine kinase (EC 2.7.1.39). Genes: thrB (Achl_2354, B8HB05)
  L-homoserine + ATP = O-phospho-L-homoserine + ADP + H(+) [RHEA:13985]
Step 5 of 5: threonine synthase (EC 4.2.3.1). Genes: Achl_2355 (B8HB06)
  O-phospho-L-homoserine + H2O = L-threonine + phosphate [RHEA:10840]
